NAD(+) biosynthesis in Heyndrickxia camelliae

Class: Cofactor biosynthesis. Proteins placed by automatic annotation (unreviewed entries).

Sub-pathway: nicotinate D-ribonucleotide from nicotinate
Step 1 of 1: nicotinate phosphoribosyltransferase (EC 6.3.4.21). Genes: CWO92_23745 (A0A2N3LD09), CWO92_19370 (A0A2N3LFE8)
  5-phospho-alpha-D-ribose 1-diphosphate + nicotinate + ATP + H2O = nicotinate beta-D-ribonucleotide + ADP + phosphate + diphosphate [RHEA:36163]

Sub-pathway: deamido-NAD(+) from nicotinate D-ribonucleotide
Step 1 of 1: nicotinate-nucleotide adenylyltransferase (EC 2.7.7.18). Genes: nadD (CWO92_10275, A0A2N3LKH9)
  nicotinate beta-D-ribonucleotide + ATP + H(+) = deamido-NAD(+) + diphosphate [RHEA:22860]

Sub-pathway: NAD(+) from deamido-NAD(+) (ammonia route)
Step 1 of 1: NAD(+) synthase (EC 6.3.1.5). Genes: nadE (CWO92_23750, A0A2N3LD63)
  deamido-NAD(+) + NH4(+) + ATP = AMP + diphosphate + NAD(+) + H(+) [RHEA:21188]

Sub-pathway: quinolinate from L-kynurenine
Step 2 of 3: kynureninase (EC 3.7.1.3). Genes: kynU (CWO92_20045, A0A2N3LFJ0)
  3-hydroxy-L-kynurenine + H2O = 3-hydroxyanthranilate + L-alanine + H(+) [RHEA:25143]
  L-kynurenine + H2O = anthranilate + L-alanine + H(+) [RHEA:16813]
